Pyrimidine degradation in Thermosulfurimonas marina SU872

Genome GCF_012317585.1 (Thermodesulfobacteriota); 3 of 7 orthologous groups present.

- PncA, Ureidoacrylate amidohydrolase (COG1335; EC 3.5.1.110): FVE67_RS03640 (WP_168719297.1, 181 aa), FVE67_RS05525 (WP_168719642.1, 171 aa)
  (1) (Z)-3-ureidoacrylate + H2O + H(+) = (Z)-3-aminoacrylate + NH4(+) + CO2. (2) (Z)-2-methylureidoacrylate + H2O + H(+) = (Z)-2-methylaminoacrylate + NH4(+) + CO2
- NfnB, Malonic semialdehyde reductase (COG0778; EC 1.1.1.298): FVE67_RS02730 (WP_168719136.1, 213 aa), FVE67_RS02760 (WP_168719142.1, 244 aa), FVE67_RS07345 (WP_168719965.1, 176 aa)
  3-hydroxypropanoate + NADP(+) = 3-oxopropanoate + NADPH + H(+)
- RutF, NADH-flavin reductase (COG1853; EC 1.5.1.42): FVE67_RS08985 (WP_168720254.1, 159 aa)
  FMNH2 + NAD(+) = FMN + NADH + 2 H(+)
Not found in this genome: SsuD (COG2141), RidA (COG0251), YdfG (COG4221), UraA (COG2233)
